Pathway: Sulfur metabolism - Rhizobium favelukesii
KEGG pathway rhl00920
Organism: Rhizobium favelukesii (Prokaryotes > Bacteria > Alphaproteobacteria > Rhizobium)
Genes are placed on KEGG's reference pathway by orthology. The organism may not use every step.
Class: Metabolism > Energy metabolism

Sulfur is an essential element for life and the metabolism of organic sulfur compounds plays an important role in the global sulfur cycle. Sulfur occurs in various oxidation states ranging from +6 in sulfate to -2 in sulfide (H2S). Sulfate reduction can occur in both an energy consuming assimilatory pathway and an energy producing dissimilatory pathway. The assimilatory pathway, which is found in a wide range of organisms, produces reduced sulfur compounds for the biosynthesis of S-containing amino acids and does not lead to direct excretion of sulfide. In the dissimilatory pathway, which is restricted to obligatory anaerobic bacterial and archaeal lineages, sulfate (or sulfur) is the terminal electron acceptor of the respiratory chain producing large quantities of inorganic sulfide. Both pathways start from the activation of sulfate by reaction with ATP to form adenylyl sulfate (APS). In the assimilatory pathway APS is converted to 3'-phosphoadenylyl sulfate (PAPS) and then reduced to sulfite, and sulfite is further reduced to sulfide by the assimilatory sulfite reductase. In the dissimilatory pathway APS is directly reduced to sulfite, and sulfite is further reduced to sulfide by the dissimilatory sulfite reductase. The capacity for oxidation of sulfur is quite widespread among bacteria and archaea, comprising phototrophs and chemolithoautotrophs. The SOX (sulfur-oxidation) system is a well-known sulfur oxidation pathway and is found in both photosynthetic and non-photosynthetic sulfur-oxidizing bacteria. Green sulfur bacteria and purple sulfur bacteria carry out anoxygenic photosynthesis with reduced sulfur compounds such as sulfide and elemental sulfur, as well as thiosulfate (in some species with the SOX system), as the electron donor for photoautotrophic growth. In some chemolithoautotrophic sulfur oxidizers (such as Thiobacillus denitrificans), it has been suggested that dissimilatory sulfur reduction enzymes operate in the reverse direction, forming a sulfur oxidation pathway from sulfite to APS and then to sulfate.

## Cysteine biosynthesis, serine => cysteine (module M00021, complete in this genome)
1. L-Serine => O-Acetyl-L-serine. L-Serine + Acetyl-CoA <=> O-Acetyl-L-serine + CoA (R00586, EC 2.3.1.30). Catalysed by serine O-acetyltransferase: cysE (LPU83_2595).
2. O-Acetyl-L-serine + Hydrogen sulfide => L-Cysteine. O-Acetyl-L-serine + Hydrogen sulfide <=> L-Cysteine + Acetate (R00897, EC 2.5.1.47). Catalysed by cysteine synthase: cysK (LPU83_0397), cysB (LPU83_1835).

## Further reactions
- Sulfate <=> Adenylyl sulfate. ATP + Sulfate <=> Diphosphate + Adenylyl sulfate (R00529, EC 2.7.7.4). Catalysed by sulfate adenylyltransferase subunit 1: cysN (LPU83_1108); sulfate adenylyltransferase subunit 2: cysD1 (LPU83_1109).
- 3'-Phosphoadenylyl sulfate => Sulfite. Thioredoxin + 3'-Phosphoadenylyl sulfate <=> Thioredoxin disulfide + Sulfite + Adenosine 3',5'-bisphosphate (R02021, EC 1.8.4.8). Catalysed by phosphoadenosine phosphosulfate reductase: cysH (LPU83_1110).
- Sulfite <=> Hydrogen sulfide. Hydrogen sulfide + 3 NADP+ + 3 H2O <=> Sulfite + 3 NADPH + 3 H+ (R00858, EC 1.8.1.2). Catalysed by sulfite reductase (NADPH) hemoprotein beta-component: cysI (LPU83_2532).
- 3-(Methylthio)propanoyl-CoA => 3-(Methylthio)acryloyl-CoA. 3-(Methylthio)propanoyl-CoA + Acceptor <=> 3-(Methylthio)acryloyl-CoA + Reduced acceptor (R11130, EC 1.3.99.41). Catalysed by 3-(methylsulfanyl)propanoyl-CoA dehydrogenase: acd (LPU83_0710), POX4 (LPU83_1018), LPU83_pLPU83d0908.
- 3'-Phosphoadenylyl sulfate => Adenylyl sulfate. 3'-Phosphoadenylyl sulfate + H2O <=> Adenylyl sulfate + Orthophosphate (R00508, EC 3.1.3.7). Catalysed by 3'(2'), 5'-bisphosphate nucleotidase: IMP3 (LPU83_3206).
- O-Succinyl-L-homoserine + Hydrogen sulfide => Succinate + L-Homocysteine. O-Succinyl-L-homoserine + Hydrogen sulfide <=> L-Homocysteine + Succinate (R01288, EC 2.5.1.-). Catalysed by O-succinylhomoserine sulfhydrylase: metZ (LPU83_0652).
- Methanethiol => Hydrogen sulfide. Methanethiol + Oxygen + H2O <=> Hydrogen sulfide + Formaldehyde + Hydrogen peroxide (R01851, EC 1.8.3.4). Catalysed by methanethiol oxidase: LPU83_0886.
- Thiosulfate => Sulfite. Thiosulfate + Cyanide ion <=> Sulfite + Thiocyanate (R01931, EC 2.8.1.1). Catalysed by thiosulfate/3-mercaptopyruvate sulfurtransferase: sseA (LPU83_1833).
- L-Homoserine => O-Succinyl-L-homoserine. Succinyl-CoA + L-Homoserine <=> CoA + O-Succinyl-L-homoserine (R01777, EC 2.3.1.46). Catalysed by homoserine O-succinyltransferase/O-acetyltransferase: metA (LPU83_4074).
- Alkanesulfonate => Sulfite. Alkanesulfonate + Reduced FMN + Oxygen <=> Aldehyde + FMN + Sulfite + H2O (R07210, EC 1.14.14.5). Catalysed by FMN reductase: LPU83_2524, LPU83_pLPU83d0454; alkanesulfonate monooxygenase: ssuD (LPU83_2206), ssuD1 (LPU83_pLPU83c0221), ssuD3 (LPU83_pLPU83c0233), LPU83_pLPU83d0457.
- Methanesulfonic acid => Sulfite. Methanesulfonic acid + Reduced FMN + Oxygen <=> FMN + Sulfite + H2O + Formaldehyde (R10206, EC 1.14.14.34, 1.14.14.5). Catalysed by FMN reductase: LPU83_2524, LPU83_pLPU83d0454; alkanesulfonate monooxygenase: ssuD, ssuD1, ssuD3, LPU83_pLPU83d0457.

## Other genes on the map
- sbp (LPU83_pLPU83d0062): Sulfate-binding protein [K23163]
- cysT (LPU83_pLPU83d0063): putative sulfate transport system permease protein cysT [K02046]
- cysW (LPU83_pLPU83d0064): Sulfate transport system permease protein CysW [K02047]
- cysA2 (LPU83_pLPU83d0065): Sulfate/thiosulfate import ATP-binding protein CysA 2 [K02045; EC 7.3.2.3]
- tauA (LPU83_pLPU83d1872): Taurine-binding periplasmic protein [K15551]
- tauC (LPU83_pLPU83d1874): Taurine transport system permease protein tauC [K15552]
- tauB (LPU83_pLPU83d1873): Taurine import ATP-binding protein TauB [K10831; EC 7.6.2.7]
- ssuA (LPU83_2205): putative aliphatic sulfonate substrate binding component of ABC transporter [K15553]
- LPU83_pLPU83c0099: sulfonate/nitrate/taurine transport system substrate-binding protein [K15553]
- LPU83_pLPU83c0135: sulfonate/nitrate/taurine transport system substrate-binding protein [K15553]
- LPU83_pLPU83c0245: putative aliphatic sulfonates-binding protein [K15553]
- ssuA3 (LPU83_pLPU83c0335): putative aliphatic sulfonates-binding protein [K15553]
- LPU83_2207: putative aliphatic sulphonate ABC transporter [K15554]
- LPU83_pLPU83c0097: putative ABC transporter permease protein ytlD [K15554]
- LPU83_pLPU83c0137: putative ABC transporter permease protein ytlD [K15554]
- LPU83_pLPU83c0246: putative aliphatic sulfonates transport permease protein ssuC [K15554]
- tauC (LPU83_pLPU83c0247): putative aliphatic sulfonates transport permease protein ssuC [K15554]
- ssuB (LPU83_2208): aliphatic sulphonate ABC transporter [K15555; EC 7.6.2.14]
- LPU83_pLPU83c0098: putative ABC transporter ATP-binding protein MJ0412 [K15555; EC 7.6.2.14]
- LPU83_pLPU83c0136: putative ABC transporter ATP-binding protein MJ0412 [K15555; EC 7.6.2.14]
- ssuB (LPU83_pLPU83c0244): sulfonate/nitrate/taurine transport system ATP-binding protein [K15555; EC 7.6.2.14]

## Modules complete in this genome
- Cysteine biosynthesis, serine => cysteine (M00021)
